AGORA2 Selenomonas noxia F0398: Starch and sucrose metabolism
Organism: Selenomonas noxia F0398
8 reactions and 5 genes.

1. Amylomaltase (maltotriose), EC 2.4.1.25
   Maltose + maltotriose -> D-glucose + Maltotetraose  (cytosol)
   Genes: HMPREF9432_RS07850

2. Amylomaltase (maltotetraose), EC 2.4.1.25
   Maltose + Maltotetraose -> D-glucose + maltopentaose  (cytosol)
   Genes: HMPREF9432_RS07850

3. Amylomaltase (maltopentaose), EC 2.4.1.25
   Maltose + maltopentaose -> D-glucose + Maltohexaose  (cytosol)
   Genes: HMPREF9432_RS07850

4. Amylomaltase (maltohexaose), EC 2.4.1.25
   Maltose + Maltohexaose -> D-glucose + maltoheptaose  (cytosol)
   Genes: HMPREF9432_RS07850

5. beta-fructofuranosidase, EC 3.2.1.26
   Water + Sucrose 6-phosphate -> D-Fructose + D-Glucose 6-phosphate  (cytosol)
   Genes: HMPREF9432_RS07670

6. glycogen synthase (ADPGlc), EC 2.4.1.21
   ADP alpha-D-glucoside(2-) -> ADP + Glycogen + proton  (cytosol)
   Genes: HMPREF9432_RS07855

7. glycogen phosphorylase
   Glycogen + hydrogenphosphate -> D-Glucose 1-phosphate  (cytosol)
   Genes: HMPREF9432_RS07865

8. Glucose-1-phosphate cytidylyltransferase (EC 2.7.7.33)
   CTP + D-Glucose 1-phosphate + proton <-> CDPglucose + Diphosphate  (cytosol)
   Genes: HMPREF9432_RS02575

Genes: HMPREF9432_RS07850, HMPREF9432_RS07670, HMPREF9432_RS02575, HMPREF9432_RS07865, HMPREF9432_RS07855